A KEGG organism pathway
Organism: Lonsdalea britannica (Prokaryotes > Bacteria > Enterobacteria > Lonsdalea)
Genes are placed on KEGG's reference pathway by orthology. The organism may not use every step.

[Reaction sequence 1]
(1) beta-D-Glucose 6-phosphate => D-Glucono-1,5-lactone 6-phosphate. beta-D-Glucose 6-phosphate + NADP+ <=> D-Glucono-1,5-lactone 6-phosphate + NADPH + H+ (R02736, EC 1.1.1.363, 1.1.1.49). Catalysed by glucose-6-phosphate 1-dehydrogenase: zwf (CKQ53_14830). Alternatively: beta-D-Glucose 6-phosphate + NAD+ <=> D-Glucono-1,5-lactone 6-phosphate + NADH + H+ (R10907, EC 1.1.1.363). Catalysed by glucose-6-phosphate 1-dehydrogenase: zwf.
(2) D-Glucono-1,5-lactone 6-phosphate => 6-Phospho-D-gluconate. D-Glucono-1,5-lactone 6-phosphate + H2O <=> 6-Phospho-D-gluconate (R02035, EC 3.1.1.31). Catalysed by 6-phosphogluconolactonase: CKQ53_10715.
(3) 6-Phospho-D-gluconate => D-Ribulose 5-phosphate. 6-Phospho-D-gluconate + NADP+ <=> D-Ribulose 5-phosphate + CO2 + NADPH + H+ (R01528, EC 1.1.1.44). Catalysed by 6-phosphogluconate dehydrogenase: CKQ53_10860. Alternatively: 6-Phospho-D-gluconate + NAD+ <=> D-Ribulose 5-phosphate + CO2 + NADH + H+ (R10221, EC 1.1.1.343). Catalysed by 6-phosphogluconate dehydrogenase: CKQ53_10860.
(4) D-Ribulose 5-phosphate <=> D-Xylulose 5-phosphate (R01529, EC 5.1.3.1). Catalysed by ribulose-phosphate 3-epimerase: CKQ53_03695.
(5) From the product of step 3: D-Ribulose 5-phosphate <=> D-Ribose 5-phosphate. D-Ribose 5-phosphate <=> D-Ribulose 5-phosphate (R01056, EC 5.3.1.6). Catalysed by ribose 5-phosphate isomerase A: CKQ53_02880.
(6) D-Ribose 5-phosphate + D-Xylulose 5-phosphate <=> Sedoheptulose 7-phosphate + D-Glyceraldehyde 3-phosphate. Sedoheptulose 7-phosphate + D-Glyceraldehyde 3-phosphate <=> D-Ribose 5-phosphate + D-Xylulose 5-phosphate (R01641, EC 2.2.1.1). Catalysed by transketolase: tkt (CKQ53_02925).
(7) Sedoheptulose 7-phosphate + D-Glyceraldehyde 3-phosphate <=> D-Erythrose 4-phosphate + D-Fructose 6-phosphate (R08575, EC 2.2.1.2). Catalysed by transaldolase: tal (CKQ53_02765), tal (CKQ53_08535).
(8) D-Erythrose 4-phosphate + D-Xylulose 5-phosphate <=> D-Fructose 6-phosphate + D-Glyceraldehyde 3-phosphate. D-Fructose 6-phosphate + D-Glyceraldehyde 3-phosphate <=> D-Erythrose 4-phosphate + D-Xylulose 5-phosphate (R01067, EC 2.2.1.1). Catalysed by transketolase: tkt.
(9) D-Fructose 6-phosphate <=> alpha-D-Glucose 6-phosphate. alpha-D-Glucose 6-phosphate <=> D-Fructose 6-phosphate (R13199, EC 5.3.1.9). Catalysed by glucose-6-phosphate isomerase: CKQ53_03285.
(10) alpha-D-Glucose 6-phosphate <=> beta-D-Glucose 6-phosphate (R02739, EC 5.3.1.9). Catalysed by glucose-6-phosphate isomerase: CKQ53_03285.

[Reaction sequence 2]
(1) beta-D-Glucose 6-phosphate => D-Glucono-1,5-lactone 6-phosphate. Reaction R02736 (zwf), as in step 1 of reaction sequence 1.
(2) D-Glucono-1,5-lactone 6-phosphate => 6-Phospho-D-gluconate. Reaction R02035 (CKQ53_10715), as in step 2 of reaction sequence 1.
(3) 6-Phospho-D-gluconate => 2-Dehydro-3-deoxy-6-phospho-D-gluconate. 6-Phospho-D-gluconate <=> 2-Dehydro-3-deoxy-6-phospho-D-gluconate + H2O (R02036, EC 4.2.1.12). Catalysed by phosphogluconate dehydratase: CKQ53_08680.
(4) 2-Dehydro-3-deoxy-6-phospho-D-gluconate <=> D-Glyceraldehyde 3-phosphate + Pyruvate (R05605, EC 4.1.2.14). Catalysed by 2-dehydro-3-deoxyphosphogluconate aldolase / (4S)-4-hydroxy-2-oxoglutarate aldolase: CKQ53_14825.

[Reaction sequence 3 (genes listed for only part of it)]
(1) D-Ribulose 5-phosphate + Formaldehyde <=> D-arabino-Hex-3-ulose 6-phosphate. Reaction R05338. No gene is listed for this step.
(2) D-arabino-Hex-3-ulose 6-phosphate <=> D-Fructose 6-phosphate. Reaction R05339. No gene is listed for this step.
(3) D-Fructose 6-phosphate => D-Fructose 1,6-bisphosphate. ATP + D-Fructose 6-phosphate <=> ADP + D-Fructose 1,6-bisphosphate (R00756, EC 2.7.1.11). Catalysed by 6-phosphofructokinase 1: pfkA (CKQ53_04460), CKQ53_08845.
(4) D-Fructose 1,6-bisphosphate <=> D-Glyceraldehyde 3-phosphate. D-Fructose 1,6-bisphosphate <=> Glycerone phosphate + D-Glyceraldehyde 3-phosphate (R01068, EC 4.1.2.13). Catalysed by fructose-bisphosphate aldolase, class II: CKQ53_02910.

[Further reactions]
  D-Ribose 5-phosphate <=> 5-Phospho-alpha-D-ribose 1-diphosphate. ATP + D-Ribose 5-phosphate <=> AMP + 5-Phospho-alpha-D-ribose 1-diphosphate (R01049, EC 2.7.6.1). Catalysed by ribose-phosphate pyrophosphokinase: CKQ53_13945.
  D-Fructose 1,6-bisphosphate => D-Fructose 6-phosphate. D-Fructose 1,6-bisphosphate + H2O <=> D-Fructose 6-phosphate + Orthophosphate (R00762, EC 3.1.3.11). Catalysed by fructose-1,6-bisphosphatase II: glpX (CKQ53_04425).
  alpha-D-Glucose 6-phosphate <=> beta-D-Fructose 6-phosphate (R02740, EC 5.3.1.9). Catalysed by glucose-6-phosphate isomerase: CKQ53_03285.
  D-Gluconic acid => 6-Phospho-D-gluconate. ATP + D-Gluconic acid <=> ADP + 6-Phospho-D-gluconate (R01737, EC 2.7.1.12). Catalysed by gluconokinase: idnK (CKQ53_08675).
  D-Gluconic acid <=> 2-Keto-D-gluconic acid. D-Gluconic acid + NADP+ <=> 2-Keto-D-gluconic acid + NADPH + H+ (R01739, EC 1.1.1.215). Catalysed by glyoxylate/hydroxypyruvate/2-ketogluconate reductase: CKQ53_05540.
  D-Ribose <=> D-Ribose 5-phosphate. ATP + D-Ribose <=> ADP + D-Ribose 5-phosphate (R01051, EC 2.7.1.15). Catalysed by ribokinase: CKQ53_05000.
  alpha-D-Ribose 1-phosphate <=> D-Ribose 5-phosphate (R01057, EC 5.4.2.2, 5.4.2.7). Catalysed by phosphoglucomutase: CKQ53_10475; phosphopentomutase: deoB (CKQ53_08010).
  beta-D-Glucose <=> D-Glucono-1,5-lactone. beta-D-Glucose + NAD+ <=> D-Glucono-1,5-lactone + NADH + H+ (R01520, EC 1.1.1.47). Catalysed by glucose 1-dehydrogenase: CKQ53_08750.
  beta-D-Glucose <=> D-Glucono-1,5-lactone. beta-D-Glucose + NADP+ <=> D-Glucono-1,5-lactone + NADPH + H+ (R01521, EC 1.1.1.47). Catalysed by glucose 1-dehydrogenase: CKQ53_08750.
  2-Deoxy-D-ribose 1-phosphate <=> 2-Deoxy-D-ribose 5-phosphate (R02749, EC 5.4.2.7). Catalysed by phosphopentomutase: deoB.
  2-Deoxy-D-ribose 5-phosphate <=> D-Glyceraldehyde 3-phosphate. 2-Deoxy-D-ribose 5-phosphate <=> D-Glyceraldehyde 3-phosphate + Acetaldehyde (R01066, EC 4.1.2.4). Catalysed by deoxyribose-phosphate aldolase: CKQ53_08000.
  Deoxyribose <=> 2-Deoxy-D-ribose 5-phosphate. 2-Deoxy-D-ribose 5-phosphate + ADP <=> Deoxyribose + ATP (R02750, EC 2.7.1.15). Catalysed by ribokinase: CKQ53_05000.
  D-Glucose => D-Glucono-1,5-lactone. D-Glucose + Ubiquinone <=> D-Glucono-1,5-lactone + Ubiquinol (R06620, EC 1.1.5.2). Catalysed by quinoprotein glucose dehydrogenase: CKQ53_11705.
  D-Ribose 1,5-bisphosphate => 5-Phospho-alpha-D-ribose 1-diphosphate. D-Ribose 1,5-bisphosphate + ATP <=> 5-Phospho-alpha-D-ribose 1-diphosphate + ADP (R06836, EC 2.7.4.23). Catalysed by ribose 1,5-bisphosphokinase: CKQ53_06510.

The pathway described above: Pentose phosphate pathway - Lonsdalea britannica
KEGG pathway lbq00030
Class: Metabolism > Carbohydrate metabolism

[Modules complete in this genome]
  Pentose phosphate pathway (Pentose phosphate cycle) (M00004)
  PRPP biosynthesis, ribose-5P => PRPP (M00005)
  Pentose phosphate pathway, oxidative phase, glucose-6P => ribulose-5P (M00006)
  Pentose phosphate pathway, non-oxidative phase, fructose-6P => ribose-5P (M00007)
  Entner-Doudoroff pathway, glucose-6P => glyceraldehyde-3P + pyruvate (M00008)
